A KEGG organism pathway
Organism: Arthrobacter sunyaminii (Prokaryotes > Bacteria > Actinomycetota > Arthrobacter)
Derived from the reference map by orthology, which does not show that the pathway is active here.

Reactions:
  Formamide => Ammonia. Formamide + H2O <=> Formate + Ammonia (R00524, EC 3.5.1.49). Catalysed by formamidase: KG104_15180.
  L-Asparagine => L-Aspartate. L-Asparagine + H2O <=> L-Aspartate + Ammonia (R00485, EC 3.5.1.1). Catalysed by L-asparaginase: KG104_02840.
  3-Cyano-L-alanine => gamma-Glutamyl-beta-cyanoalanine. 3-Cyano-L-alanine + L-Glutamate <=> gamma-Glutamyl-beta-cyanoalanine + H2O (R03970, EC 2.3.2.2). Catalysed by gamma-glutamyltranspeptidase / glutathione hydrolase: KG104_04090.
  3-Aminopropiononitrile => gamma-Glutamyl-beta-aminopropiononitrile. 3-Aminopropiononitrile + L-Glutamate <=> gamma-Glutamyl-beta-aminopropiononitrile + H2O (R03971, EC 2.3.2.2). Catalysed by gamma-glutamyltranspeptidase / glutathione hydrolase: KG104_04090.
  Dhurrin => (S)-4-Hydroxymandelonitrile. Dhurrin + H2O <=> (S)-4-Hydroxymandelonitrile + beta-D-Glucose (R10035, EC 3.2.1.21). Catalysed by beta-glucosidase: KG104_03455, KG104_10050, KG104_13905; beta-glucosidase: KG104_09940.
  Glycine <=> L-Serine. 5,10-Methylenetetrahydrofolate + Glycine + H2O <=> Tetrahydrofolate + L-Serine (R00945, EC 2.1.2.1). Catalysed by glycine hydroxymethyltransferase: KG104_04535, KG104_17100.
  Prunasin => Mandelonitrile. Prunasin + H2O <=> Mandelonitrile + D-Glucose (R02558, EC 3.2.1.21). Catalysed by beta-glucosidase: KG104_03455, KG104_10050, KG104_13905; beta-glucosidase: KG104_09940.
  Amygdalin => Prunasin. Prunasin + D-Glucose <=> Amygdalin + H2O (R02985, EC 3.2.1.21). Catalysed by beta-glucosidase: KG104_03455, KG104_10050, KG104_13905; beta-glucosidase: KG104_09940.
  Lotaustralin => (2R)-2-Hydroxy-2-methylbutanenitrile. Lotaustralin + H2O <=> (2R)-2-Hydroxy-2-methylbutanenitrile + beta-D-Glucose (R10039, EC 3.2.1.21). Catalysed by beta-glucosidase: KG104_03455, KG104_10050, KG104_13905; beta-glucosidase: KG104_09940.
  Linamarin => Acetone cyanohydrin. Linamarin + H2O <=> Acetone cyanohydrin + beta-D-Glucose (R10040, EC 3.2.1.21). Catalysed by beta-glucosidase: KG104_03455, KG104_10050, KG104_13905; beta-glucosidase: KG104_09940.

Compounds on the reference map, across all species:
Ammonia; Glycine; L-Aspartate; L-Serine; L-Phenylalanine; L-Tyrosine; L-Cysteine; L-Asparagine; L-Valine; Glutamate; L-Isoleucine; Formamide; Mandelonitrile; Prunasin; Hydrogen cyanide; Alanine; Linamarin; 3-Cyano-L-alanine; Acetone cyanohydrin; N-Hydroxy-L-tyrosine; (E)-2-Methylpropanal oxime; (S)-4-Hydroxymandelonitrile; (E)-4-Hydroxyphenylacetaldoxime; Dhurrin; 3-Aminopropiononitrile; gamma-Glutamyl-beta-cyanoalanine; alpha-Aminopropiononitrile; gamma-Amino-gamma-cyanobutanoate; gamma-Glutamyl-beta-aminopropiononitrile; Amygdalin; Lotaustralin; N,N-Dihydroxy-L-tyrosine; Phenylacetonitrile; (Z)-Phenylacetaldehyde oxime; (2R)-2-Hydroxy-2-methylbutanenitrile; (E)-2-Methylbutanal oxime; N-Hydroxy-L-phenylalanine; (E)-Phenylacetaldoxime; N,N-Dihydroxy-L-phenylalanine; N-Hydroxy-L-isoleucine; N,N-Dihydroxy-L-isoleucine; (Z)-2-Methylbutanal oxime; N-Hydroxy-L-valine; N,N-Dihydroxy-L-valine; (Z)-2-Methylpropanal oxime

Name of this pathway: Cyanoamino acid metabolism - Arthrobacter sunyaminii
KEGG pathway asun00460
Class: Metabolism > Metabolism of other amino acids

Related pathways:
  Alanine, aspartate and glutamate metabolism; Glycine, serine and threonine metabolism; Cysteine and methionine metabolism; Valine, leucine and isoleucine biosynthesis; Tyrosine metabolism; Phenylalanine metabolism; beta-Alanine metabolism; Selenocompound metabolism; D-Amino acid metabolism; Glutathione metabolism; Nitrogen metabolism
